Protein homeostasis > proteolysis > serine-type peptidase activities > mitochondrion Clp-type protease complex > proteolytic component ClpP2
Zea mays, MapMan bin assignment (MapMan store resource 537)

Identifier: 19.4.2.8.1
Parent bin: Protein homeostasis > proteolysis > serine-type peptidase activities > mitochondrion Clp-type protease complex

Genes assigned to this bin (1):
- LOC100125655 (uncharacterized LOC100125655)
